Folate transport and metabolism - Ornithinimicrobium avium
KEGG pathway orn04981
Organism: Ornithinimicrobium avium (Prokaryotes > Bacteria > Actinomycetota > Ornithinimicrobium)
The steps and any description are KEGG's general ones. This genome's genes are matched to them by orthology.
Only part of this genome's gene assignments is listed here.
Class: Organismal Systems > Digestive system

Genes:
  DV701_17960: NUDIX domain-containing protein [K00287; EC 1.5.1.3]
  DV701_08640: methionine synthase [K00548; EC 2.1.1.13]
  DV701_16270: methyltetrahydrofolate cobalamin methyltransferase [K00548; EC 2.1.1.13]
  DV701_17965: thymidylate synthase [K00560; EC 2.1.1.45]
  DV701_04060: serine hydroxymethyltransferase [K00600; EC 2.1.2.1]
  DV701_08320: serine hydroxymethyltransferase [K00600; EC 2.1.2.1]
  DV701_15080: 5-formyltetrahydrofolate cyclo-ligase [K01934; EC 6.3.3.2]
